A KEGG organism pathway
Organism: Staphylococcus capitis subsp. capitis (Prokaryotes > Bacteria > Bacilli > Staphylococcus)
Projected from a reference pathway through KEGG orthologs, so not all of it need apply to this organism.

## Reactions
  di-trans,poly-cis-Undecaprenyl diphosphate => di-trans,poly-cis-Undecaprenyl phosphate. di-trans,poly-cis-Undecaprenyl diphosphate + H2O <=> di-trans,poly-cis-Undecaprenyl phosphate + Orthophosphate (R05627, EC 3.6.1.27). Catalysed by undecaprenyl-diphosphatase: uppP (AYP1020_0051).
  UDP-N-acetyl-D-glucosamine + di-trans,poly-cis-Undecaprenyl phosphate => beta-GlcNAc-P-undecaprenol. UDP-N-acetyl-D-glucosamine + di-trans,poly-cis-Undecaprenyl phosphate <=> UDP + beta-GlcNAc-P-undecaprenol (R12808). Catalysed by lipoteichoic acid polyisoprenyl-phosphate beta-N-acetylglucosaminyltransferase: csbB (AYP1020_0072).
  beta-GlcNAc-P-undecaprenol + Polyglycerolphosphate lipoteichoic acid => (DAG)1 (Glc)2 (GlcNAc)1 (Gro)2 (*)1 (P)2. n beta-GlcNAc-P-undecaprenol + Polyglycerolphosphate lipoteichoic acid <=> n di-trans,poly-cis-Undecaprenyl phosphate + G13185 (R12811). Catalysed by lipoteichoic acid glycosylation protein: AYP1020_0552, AYP1020_0553.
  D-Alanine + (DAG)1 (Glc)2 (GlcNAc)1 (Gro)2 (*)1 (P)2 => (Ala)1 (DAG)1 (Glc)2 (GlcNAc)1 (Gro)2 (*)1 (P)2. ATP + D-Alanine + G13185 <=> AMP + Diphosphate + G13186 (R12812, EC 6.1.1.13). Catalysed by D-alanine--poly(phosphoribitol) ligase subunit 1: dltA (AYP1020_0202); membrane protein involved in D-alanine export: AYP1020_0203; D-alanine transfer protein: AYP1020_0205; D-alanine--poly(phosphoribitol) ligase subunit 2: dltC (AYP1020_0204).
  D-Alanine + (DAG)1 (Gal)2 (Glc)1 (Gro)2 (*)1 (P)2 => (Ala)1 (DAG)1 (Gal)2 (Glc)1 (Gro)2 (*)1 (P)2. ATP + D-Alanine + G13192 <=> AMP + Diphosphate + G13193 (R12904, EC 6.1.1.13). Catalysed by D-alanine--poly(phosphoribitol) ligase subunit 1: dltA; membrane protein involved in D-alanine export: AYP1020_0203; D-alanine transfer protein: AYP1020_0205; D-alanine--poly(phosphoribitol) ligase subunit 2: dltC.
  UDP-N-acetyl-D-glucosamine + di-trans,poly-cis-Undecaprenyl phosphate => N-Acetyl-alpha-D-glucosaminyl-diphospho-ditrans,octacis-undecaprenol. UDP-N-acetyl-D-glucosamine + di-trans,poly-cis-Undecaprenyl phosphate <=> N-Acetyl-alpha-D-glucosaminyl-diphospho-ditrans,octacis-undecaprenol + UMP (R12859, EC 2.7.8.33). Catalysed by UDP-GlcNAc:undecaprenyl-phosphate/decaprenyl-phosphate GlcNAc-1-phosphate transferase: tagO (AYP1020_0112).
  N-Acetyl-alpha-D-glucosaminyl-diphospho-ditrans,octacis-undecaprenol + UDP-N-acetyl-D-mannosamine => N-Acetyl-beta-D-mannosaminyl-(1->4)-N-acetyl-alpha-D-glucosaminyl-diphospho-ditrans,octacis-undecaprenol. UDP-N-acetyl-D-mannosamine + N-Acetyl-alpha-D-glucosaminyl-diphospho-ditrans,octacis-undecaprenol <=> N-Acetyl-beta-D-mannosaminyl-(1->4)-N-acetyl-alpha-D-glucosaminyl-diphospho-ditrans,octacis-undecaprenol + UDP (R06129, EC 2.4.1.187). Catalysed by N-acetylglucosaminyldiphosphoundecaprenol N-acetyl-beta-D-mannosaminyltransferase: tagA (AYP1020_0003).
  N-Acetyl-beta-D-mannosaminyl-(1->4)-N-acetyl-alpha-D-glucosaminyl-diphospho-ditrans,octacis-undecaprenol + CDP-glycerol => 4-O-[(2R)-1-Glycerophospho]-N-acetyl-beta-D-mannosaminyl-(1->4)-N-acetyl-alpha-D-glucosaminyl-diphospho-ditrans,octacis-undecaprenol. CDP-glycerol + N-Acetyl-beta-D-mannosaminyl-(1->4)-N-acetyl-alpha-D-glucosaminyl-diphospho-ditrans,octacis-undecaprenol <=> CMP + 4-O-[(2R)-1-Glycerophospho]-N-acetyl-beta-D-mannosaminyl-(1->4)-N-acetyl-alpha-D-glucosaminyl-diphospho-ditrans,octacis-undecaprenol (R12860, EC 2.7.8.44). Catalysed by teichoic acid glycerol-phosphate primase: tagB (AYP1020_0008).
  CDP-glycerol + 4-O-[(2R)-1-Glycerophospho]-N-acetyl-beta-D-mannosaminyl-(1->4)-N-acetyl-alpha-D-glucosaminyl-diphospho-ditrans,octacis-undecaprenol => PolyGroP-WTA. n CDP-glycerol + 4-O-[(2R)-1-Glycerophospho]-N-acetyl-beta-D-mannosaminyl-(1->4)-N-acetyl-alpha-D-glucosaminyl-diphospho-ditrans,octacis-undecaprenol <=> n CMP + PolyGroP-WTA (R12861, EC 2.7.8.12). Catalysed by CDP-glycerol glycerophosphotransferase: tagF_2 (AYP1020_1552).
  PolyGroP-WTA + UDP-D-glucose => alpha-Glycosylated WTA. n UDP-D-glucose + PolyGroP-WTA <=> n UDP + alpha-Glycosylated WTA (R12862, EC 2.4.1.52). Catalysed by poly(glycerol-phosphate) alpha-glucosyltransferase: gtf1_2 (AYP1020_2024), tagE_2 (AYP1020_2194), tagE_3 (AYP1020_2313).
  D-Alanine + alpha-Glycosylated WTA => (Ala)1 (Glc)1 (GlcNAc)1 (Gro)2 (ManNAc)1 (*)1 (P)2 (PP-Und)1. ATP + D-Alanine + alpha-Glycosylated WTA <=> AMP + Diphosphate + G13180 (R12863, EC 6.1.1.13). Catalysed by D-alanine--poly(phosphoribitol) ligase subunit 1: dltA; membrane protein involved in D-alanine export: AYP1020_0203; D-alanine transfer protein: AYP1020_0205; D-alanine--poly(phosphoribitol) ligase subunit 2: dltC.
  D-Alanine + beta-Glycosylated WTA => (Ala)1 (Glc)1 (GlcNAc)1 (Gro)1 (ManNAc)1 (Rib-ol)2 (*)1 (P)3 (PP-Und)1. ATP + D-Alanine + beta-Glycosylated WTA <=> AMP + Diphosphate + G13171 (R12867, EC 6.1.1.13). Catalysed by D-alanine--poly(phosphoribitol) ligase subunit 1: dltA; membrane protein involved in D-alanine export: AYP1020_0203; D-alanine transfer protein: AYP1020_0205; D-alanine--poly(phosphoribitol) ligase subunit 2: dltC.
  D-Alanine + alpha-O-GlcNAcylated WTA => (Ala)1 (GlcNAc)2 (Gro)2 (ManNAc)1 (Rib-ol)1 (*)1 (P)3 (PP-Und)1. ATP + D-Alanine + alpha-O-GlcNAcylated WTA <=> AMP + Diphosphate + G13175 (R12871, EC 6.1.1.13). Catalysed by D-alanine--poly(phosphoribitol) ligase subunit 1: dltA; membrane protein involved in D-alanine export: AYP1020_0203; D-alanine transfer protein: AYP1020_0205; D-alanine--poly(phosphoribitol) ligase subunit 2: dltC.
  D-Alanine + beta-O-GlcNAcylated WTA => (Ala)1 (GlcNAc)2 (Gro)2 (ManNAc)1 (Rib-ol)1 (*)1 (P)3 (PP-Und)1. ATP + D-Alanine + beta-O-GlcNAcylated WTA <=> AMP + Diphosphate + G13177 (R12873, EC 6.1.1.13). Catalysed by D-alanine--poly(phosphoribitol) ligase subunit 1: dltA; membrane protein involved in D-alanine export: AYP1020_0203; D-alanine transfer protein: AYP1020_0205; D-alanine--poly(phosphoribitol) ligase subunit 2: dltC.
  D-Alanine + (GlcNAc)2 (Gro)2 (ManNAc)1 (Rib-ol)1 (*)1 (P)3 (PP-Und)1 => (Ala)1 (GlcNAc)2 (Gro)2 (ManNAc)1 (Rib-ol)1 (*)1 (P)3 (PP-Und)1. ATP + D-Alanine + G13178 <=> AMP + Diphosphate + G13179 (R12875, EC 6.1.1.13). Catalysed by D-alanine--poly(phosphoribitol) ligase subunit 1: dltA; membrane protein involved in D-alanine export: AYP1020_0203; D-alanine transfer protein: AYP1020_0205; D-alanine--poly(phosphoribitol) ligase subunit 2: dltC.
  UDP-D-glucose + 1,2-Diacyl-sn-glycerol => beta-Glc-DAG. UDP-D-glucose + 1,2-Diacyl-sn-glycerol <=> UDP + beta-Glc-DAG (R12898, EC 2.4.1.315). Catalysed by processive 1,2-diacylglycerol beta-glucosyltransferase: ugtP (AYP1020_0274).
  UDP-D-glucose + beta-Glc-DAG => Glc2-DAG. UDP-D-glucose + beta-Glc-DAG <=> UDP + Glc2-DAG (R12899, EC 2.4.1.315). Catalysed by processive 1,2-diacylglycerol beta-glucosyltransferase: ugtP.
  Phosphatidylglycerol + Glc2-DAG => GroP-Glc2DAG. Phosphatidylglycerol + Glc2-DAG <=> 1,2-Diacyl-sn-glycerol + GroP-Glc2DAG (R12900, EC 2.7.8.20). Catalysed by lipoteichoic acid synthase: ltaS (AYP1020_0087).
  Phosphatidylglycerol + GroP-Glc2DAG => Polyglycerolphosphate lipoteichoic acid. n Phosphatidylglycerol + GroP-Glc2DAG <=> n 1,2-Diacyl-sn-glycerol + Polyglycerolphosphate lipoteichoic acid (R12901). Catalysed by lipoteichoic acid synthase: ltaS.
  Phosphatidylglycerol + GroP-Gal-Glc-DAG => Polyglycerolphosphate lipoteichoic acid. n Phosphatidylglycerol + GroP-Gal-Glc-DAG <=> n 1,2-Diacyl-sn-glycerol + Polyglycerolphosphate lipoteichoic acid (R12813). Catalysed by lipoteichoic acid synthase: ltaS.

## Other genes on the map
  ywtF (AYP1020_0377): Putative transcriptional regulator YwtF [K01005; EC 2.7.8.-]
  msrR (AYP1020_0669): Regulatory protein MsrR [K01005; EC 2.7.8.-]
  lytR (AYP1020_1487): Membrane-bound protein LytR [K01005; EC 2.7.8.-]

Name of this pathway: Teichoic acid biosynthesis - Staphylococcus capitis subsp. capitis
KEGG pathway scap00552
Class: Metabolism > Glycan biosynthesis and metabolism
